# Cell wall organisation > lignin > monolignol conjugation and polymerization > lignin peroxidase

Organism: Trifolium pratense
Source: MapMan bin assignment (PLAZA 5.0)

Genes assigned to this bin (2):
- TPR.G21536
- TPR.G30482

Identifier: 21.6.2.3
Parent bin: Cell wall organisation > lignin > monolignol conjugation and polymerization
